Terpenoid backbone biosynthesis in Prevotella nigrescens F0103
Subsystem of AGORA2 Prevotella nigrescens F0103, a genome-scale metabolic model of Prevotella nigrescens F0103, version 2.01. It holds 16 reactions and 18 genes.
Reactions are grouped by the subsystem they have in other AGORA2 strains.

1. 1-deoxy-D-xylulose 5-phosphate synthase, EC 4.1.3.37
   Glyceraldehyde 3-phosphate + H+ + Pyruvate -> CO2 + 1-deoxy-D-xylulose 5-phosphate  (cytoplasm)
   Genes: 702439.3.2599.peg
   MetaNetX MNXR55306

2. 1-deoxy-D-xylulose reductoisomerase, reversible, EC 1.1.1.267
   1-deoxy-D-xylulose 5-phosphate + H+ + NADPH <-> 2-C-methyl-D-erythritol 4-phosphate + NADP+  (cytoplasm)
   Genes: HMPREF0662_RS10525 or WP_004364548.1
   MetaNetX MNXR1818

3. 2-C-methyl-D-erythritol 4-phosphate cytidylyltransferase, EC 2.7.7.60
   2-C-methyl-D-erythritol 4-phosphate + CTP + H+ -> 4-(cytidine 5-diphospho)-2-C-methyl-D-erythritol + Diphosphate  (cytoplasm)
   Genes: HMPREF0662_RS07510 or WP_004364545.1 or WP_004363698.1 or HMPREF0662_RS10510
   MetaNetX MNXR69431

4. 4-(cytidine 5-diphospho)-2-C-methyl-D-erythritol kinase, EC 2.7.1.148
   4-(cytidine 5-diphospho)-2-C-methyl-D-erythritol + ATP -> 2-phospho-4-(cytidine 5-diphospho)-2-C-methyl-D-erythritol + ADP + H+  (cytoplasm)
   Genes: HMPREF0662_RS10110
   MetaNetX MNXR1102

5. 2-C-methyl-D-erythritol 2,4-cyclodiphosphate synthase, EC 4.6.1.12
   2-phospho-4-(cytidine 5-diphospho)-2-C-methyl-D-erythritol -> 2-C-methyl-D-erythritol 2,4-cyclodiphosphate + CMP  (cytoplasm)
   Genes: ispF or HMPREF0662_RS08595
   MetaNetX MNXR3474

6. 2C-methyl-D-erythritol 2,4 cyclodiphosphate dehydratase, EC 1.17.7.1
   2-C-methyl-D-erythritol 2,4-cyclodiphosphate + NADH -> 1-hydroxy-2-methyl-2-(E)-butenyl 4-diphosphate + H2O + NAD+  (cytoplasm)
   Genes: HMPREF0662_RS02090
   MetaNetX MNXR55700

7. 1-hydroxy-2-methyl-2-(E)-butenyl 4-diphosphate reductase (dmpp), EC 1.17.1.2
   1-hydroxy-2-methyl-2-(E)-butenyl 4-diphosphate + H+ + NADH -> Dimethylallyl diphosphate + H2O + NAD+  (cytoplasm)
   Genes: HMPREF0662_RS03835 or WP_004362733.1
   MetaNetX MNXR68731

8. 4-hydroxy-3-methylbut-2-enyl diphosphate reductase (NADP), reversible, EC 1.17.1.2
   1-hydroxy-2-methyl-2-(E)-butenyl 4-diphosphate + H+ + NADPH <-> Dimethylallyl diphosphate + H2O + NADP+  (cytoplasm)
   Genes: HMPREF0662_RS03835 or WP_004362733.1
   MetaNetX MNXR71767

9. dimethylallyl-diphosphate:leachianone-G 2-dimethylallyltransferase
   Dimethylallyl diphosphate + Leachianone G <-> Diphosphate + Sophoraflavanone G  (cytoplasm)
   Genes: HMPREF0662_RS01045 or WP_036881452.1 or HMPREF0662_RS05770

10. dimethylallyl-diphosphate:naringenin 8-dimethylallyltransferase
   Dimethylallyl diphosphate + Naringenin <-> Flavaprenin + Diphosphate  (cytoplasm)
   Genes: HMPREF0662_RS09935

11. 1-hydroxy-2-methyl-2-(E)-butenyl 4-diphosphate reductase (ipdp), EC 1.17.1.2
   1-hydroxy-2-methyl-2-(E)-butenyl 4-diphosphate + H+ + NADH -> H2O + Isopentenyl diphosphate + NAD+  (cytoplasm)
   Genes: WP_004362733.1 or HMPREF0662_RS03835
   MetaNetX MNXR55660

12. all-trans-Heptaprenyltransferase, EC 2.5.1.90
   all-trans-Heptaprenyl diphosphate + Isopentenyl diphosphate -> all-trans-Octaprenyl diphosphate + Diphosphate  (cytoplasm)
   MetaNetX MNXR74518

13. trans-hexaprenyltranstransferase, EC 2.5.1.30
   all-trans-Hexaprenyl diphosphate + Isopentenyl diphosphate -> all-trans-Heptaprenyl diphosphate + Diphosphate  (cytoplasm)
   MetaNetX MNXR69238

14. Hexaprenyl-pyrophosphate-synthase, EC 2.5.1.83
   Farnesyl diphosphate + 3 Isopentenyl diphosphate -> all-trans-Hexaprenyl diphosphate + 3 Diphosphate  (cytoplasm)
   MetaNetX MNXR57406

15. isopentenyl-diphosphateNAD(P)+ oxidoreductase, EC 1.17.1.2
   1-hydroxy-2-methyl-2-(E)-butenyl 4-diphosphate + H+ + NADPH -> H2O + Isopentenyl diphosphate + NADP+  (cytoplasm)
   Genes: WP_004362733.1 or HMPREF0662_RS03835
   MetaNetX MNXR57060

16. S-prenyl-L-cysteine:oxygen oxidoreductase
   H2O + O2 + Prenyl-L-cysteine -> L-cysteine + Hydrogen peroxide + Prenal  (cytoplasm)
   Genes: J5A59_RS02290